Folate biosynthesis in Citrifermentans bremense R4

Genome GCF_014218275.1 (Thermodesulfobacteriota); 6 of 9 orthologous groups present.

- FolE2, GTP cyclohydrolase II (COG1469; EC 3.5.4.16): GEOBRER4_RS18315 (WP_185243471.1, 267 aa)
- NIF3, GTP cyclohydrolase II (COG0327; EC 3.5.4.16): GEOBRER4_RS02415 (WP_185244085.1, 372 aa)
- FolK, 7,8-dihydro-6-hydroxymethylpterin-pyrophosphokinase (COG0801; EC 2.7.6.3): GEOBRER4_RS03125 (WP_318842565.1, 141 aa)
- FolP, Dihydropteroate synthase (COG0294; EC 2.5.1.15): GEOBRER4_RS08220 (WP_185244987.1, 278 aa)
- FolC, Folylpolyglutamate synthase/Dihydrofolate synthase (COG0285; EC 6.3.2.12;EC 6.3.2.17): GEOBRER4_RS04395 (WP_185244386.1, 424 aa)
- FolA, Dihydrofolate reductase (COG0262; EC 1.5.1.3): GEOBRER4_RS04960 (WP_185244478.1, 183 aa), GEOBRER4_RS07220 (WP_226377919.1, 307 aa), GEOBRER4_RS08810 (WP_185245081.1, 198 aa)
Not found in this genome: FolE (COG0302), PhoA (COG1785), FolB (COG1539)
